Organism: Rosa chinensis

Inferred computationally, by protein orthology, from the curated rice pathway; names of forms and residue numbers follow that pathway's proteins.

Steps:

Reaction 1: ent-copalyl diphosphate->ent-cassa-12,15-diene+diphosphate
Reaction: ent-copalyl diphosphate → ent-cassa-12,15-diene + PPi
Location: cytosol
Catalyst: Homologues of ent-Cassadiene synthase (LOC_OS02G36140.1), ent-cassa-12,15-diene synthase activity (EC 4.2.3.28)
Where:
  ent-copalyl diphosphate = 5beta,9alpha,10alpha-labda-8(20),13-dien-15-yl diphosphate
  Homologues of ent-Cassadiene synthase (LOC_OS02G36140.1) = any of LOC112164573, RchiOBHm_Chr5g0023641

Genes (2): LOC112164573, RchiOBHm_Chr5g0023641

These steps make up the pathway: Phytocassane biosynthesis
Plant Reactome R-RCH-1119583; GO: diterpene phytoalexin biosynthetic process (GO:0051502)

Part of: Secondary metabolism